Glyoxylate Metabolism in Arthrobacter alpinus ERGS4 06
Subsystem of EMBL GEMs Arthrobacter alpinus ERGS4 06, a genome-scale metabolic model of Arthrobacter alpinus ERGS4 06. It holds 3 reactions and 2 genes.
The model file names no subsystems; reactions are grouped by the subsystem or pathway that their identifiers have in BiGG, VMH, KEGG or MetaCyc, so a group may be only a fragment of its pathway.

1. Glycerate kinase (GLYCK), EC 2.7.1.31
   ATP + (R)-Glycerate → 3-Phospho-D-glycerate + ADP + H+  (cytosol)
   Genes: WP_062286276.1

2. Glycolate dehydrogenase (NAD) (GLYCLTDx), EC 1.1.1.79
   Glyoxylate + H+ + NADH → Glycolate + NAD+  (cytosol)
   Genes: WP_062286421.1

3. OXACOAL, EC 6.2.1.8
   ATP + CoA + Oxalate → AMP + Oxalyl-CoA + Diphosphate  (cytosol)

Genes: WP_062286276.1, WP_062286421.1